Organism: Marinomonas alcarazii. Proteins placed by automatic annotation (unreviewed entries).

Sub-pathway: L-serine from 3-phospho-D-glycerate
Step 1 of 3: phosphoglycerate dehydrogenase (EC 1.1.1.95); 2-oxoglutarate reductase (EC 1.1.1.399). Genes: DFP75_1106 (A0A318UQS1)
  (2R)-3-phosphoglycerate + NAD(+) = 3-phosphooxypyruvate + NADH + H(+) [RHEA:12641]
  (R)-2-hydroxyglutarate + NAD(+) = 2-oxoglutarate + NADH + H(+) [RHEA:49612]
Step 2 of 3: phosphoserine transaminase (EC 2.6.1.52). Genes: serC (DFP75_101286, A0A318V8W7)
  O-phospho-L-serine + 2-oxoglutarate = 3-phosphooxypyruvate + L-glutamate [RHEA:14329]
  4-(phosphooxy)-L-threonine + 2-oxoglutarate = (R)-3-hydroxy-2-oxo-4-phosphooxybutanoate + L-glutamate [RHEA:16573]
Step 3 of 3: phosphoserine phosphatase (EC 3.1.3.3). Genes: DFP75_11189 (A0A318UTD7)
  O-phospho-L-serine + H2O = L-serine + phosphate [RHEA:21208]
  O-phospho-D-serine + H2O = D-serine + phosphate [RHEA:24873]

Pathway: L-serine biosynthesis (amino-acid biosynthesis) in Marinomonas alcarazii.
